Two-component system - Hippea maritima
KEGG pathway hmr02020
Organism: Hippea maritima (Prokaryotes > Bacteria > Campylobacterota > Hippea)
Derived from the reference map by orthology, which does not show that the pathway is active here.
Class: Environmental Information Processing > Signal transduction

Interactions and regulation (reference wiring, genes placed by orthology)
* Orthophosphate is linked to Hipma_0884 [phoR] (relation type not given).
* Hipma_0884 [phoR] activates Hipma_0885 [phoB] by phosphorylation.
* Hipma_1496 [glnD] activates Hipma_1497 [glnB]/Hipma_0429 [glnB].
* Hipma_0464 [rpoN] induces expression of Hipma_0737 [pilA].
* The complex of Hipma_0352 [cheA] + Hipma_0907 [mcp] group (Hipma_0907 [mcp], Hipma_0599 [mcp], Hipma_1171 [mcp], Hipma_1274 [mcp]) + Hipma_0353 [cheW] activates Hipma_0357 [cheY], Hipma_0219 [cheB] and Hipma_0354 [cheV] by phosphorylation.
* Hipma_0219 [cheB] inhibits Hipma_0907 [mcp] group by demethylation.
* Hipma_1330 [cheR] activates Hipma_0907 [mcp] group by methylation.
* Hipma_0312 [flgM] inhibits Hipma_0935 [fliA].

Genes
* Hipma_0884: multi-sensor signal transduction histidine kinase [K07636; EC 2.7.13.3]
* Hipma_0885: two component transcriptional regulator, winged helix family [K07657]
* Hipma_0890: phosphate ABC transporter, periplasmic phosphate-binding protein [K02040]
* Hipma_0567: protease Do [K04771; EC 3.4.21.107]
* Hipma_1638: flagellin domain protein [K02406]
* Hipma_0935: RNA polymerase, sigma 28 subunit, FliA/WhiG [K02405]
* Hipma_0575: chemotaxis MotA protein [K02556]
* Hipma_0001: Chromosomal replication initiator protein dnaA [K02313]
* Hipma_1496: UTP-GlnB uridylyltransferase, GlnD [K00990; EC 2.7.7.59]
* Hipma_1497: nitrogen regulatory protein P-II [K04751]
* Hipma_0429: nitrogen regulatory protein P-II [K04751]
* Hipma_0623: glutamine synthetase, type I [K01915; EC 6.3.1.2]
* Hipma_0624: transcriptional regulator, NifA subfamily, Fis Family [K02584]
* Hipma_1411: acetyl-CoA acetyltransferase [K00626; EC 2.3.1.9]
* Hipma_0464: RNA polymerase, sigma 54 subunit, RpoN [K03092]
* Hipma_0737: hypothetical protein [K02650]
* Hipma_1096: Ni/Fe-hydrogenase, b-type cytochrome subunit [K03620]
* Hipma_1330: MCP methyltransferase, CheR-type [K00575; EC 2.1.1.80]
* Hipma_0907: methyl-accepting chemotaxis sensory transducer with Cache sensor [K03406]
* Hipma_0599: methyl-accepting chemotaxis sensory transducer [K03406]
* Hipma_1171: methyl-accepting chemotaxis sensory transducer [K03406]
* Hipma_1274: methyl-accepting chemotaxis sensory transducer [K03406]
* Hipma_0353: CheW protein [K03408]
* Hipma_0352: CheA signal transduction histidine kinase [K03407; EC 2.7.13.3]
* Hipma_0357: response regulator receiver protein [K03413]
* Hipma_0219: response regulator receiver modulated CheB methylesterase [K03412; EC 3.1.1.61, 3.5.1.44]
* Hipma_0354: response regulator receiver modulated CheW protein [K03415]
* Hipma_0100: TRAP dicarboxylate transporter, DctP subunit [K11688]
* Hipma_0101: Tripartite ATP-independent periplasmic transporter DctQ component [K11689]
* Hipma_0102: TRAP dicarboxylate transporter, DctM subunit [K11690]
* Hipma_0533: TRAP dicarboxylate transporter, DctM subunit [K11690]
* Hipma_1558: cytochrome bd ubiquinol oxidase subunit I [K00425; EC 7.1.1.7]
* Hipma_1559: cytochrome d ubiquinol oxidase, subunit II [K00426; EC 7.1.1.7]
* Hipma_1425: outer membrane efflux protein [K12340]
* Hipma_0312: flagellar biosynthesis anti-sigma factor protein FlgM [K02398]
